Upstream protein: ACR
Organism: Homo sapiens
Modification: phosphorylation
Evidence: text mining, prediction, high-throughput screens or automatic expansion of pathway diagrams; not curated as such by hand; the effect may be indirect
Protein name: Acrosin

Proteins and sites reported downstream:
MAPT: Ser396 [REACH; PMID 33421551]; Ser579 [REACH; PMID 33421551]; Ser721 [REACH; PMID 33421551]
SYN1: Ser9 [REACH, Sparser; PMID 30028969]; Ser605 [REACH, Sparser; PMID 30028969]